Pathway: Arginine biosynthesis - Sphingopyxis macrogoltabida 203
KEGG pathway smaz00220
Organism: Sphingopyxis macrogoltabida 203 (Prokaryotes > Bacteria > Alphaproteobacteria > Sphingopyxis)
Derived from the reference map by orthology, which does not show that the pathway is active here.
Class: Metabolism > Amino acid metabolism

Ornithine biosynthesis, glutamate => ornithine (module M00028, complete in this genome)
1. L-Glutamate => N-Acetyl-L-glutamate. Acetyl-CoA + L-Glutamate <=> CoA + N-Acetyl-L-glutamate (R00259, EC 2.3.1.1). Catalysed by glutamate N-acetyltransferase / amino-acid N-acetyltransferase: LH19_18795.
2. N-Acetyl-L-glutamate => N-Acetyl-L-glutamate 5-phosphate. ATP + N-Acetyl-L-glutamate <=> ADP + N-Acetyl-L-glutamate 5-phosphate (R02649, EC 2.7.2.8). Catalysed by acetylglutamate kinase: LH19_23010.
3. N-Acetyl-L-glutamate 5-phosphate => N-Acetyl-L-glutamate 5-semialdehyde. N-Acetyl-L-glutamate 5-semialdehyde + Orthophosphate + NADP+ <=> N-Acetyl-L-glutamate 5-phosphate + NADPH + H+ (R03443, EC 1.2.1.38). Catalysed by N-acetyl-gamma-glutamyl-phosphate reductase: LH19_04760.
4. N-Acetyl-L-glutamate 5-semialdehyde => N-Acetylornithine. N-Acetylornithine + 2-Oxoglutarate <=> N-Acetyl-L-glutamate 5-semialdehyde + L-Glutamate (R02283, EC 2.6.1.11). Catalysed by acetylornithine/N-succinyldiaminopimelate aminotransferase: LH19_09840.
5. N-Acetylornithine <=> L-Ornithine. N-Acetylornithine + L-Glutamate <=> L-Ornithine + N-Acetyl-L-glutamate (R02282, EC 2.3.1.35). Catalysed by glutamate N-acetyltransferase / amino-acid N-acetyltransferase: LH19_18795.

Arginine biosynthesis, ornithine => arginine (module M00844, complete in this genome)
1. Carbamoyl phosphate + L-Ornithine => L-Citrulline. Carbamoyl phosphate + L-Ornithine <=> Orthophosphate + L-Citrulline (R01398, EC 2.1.3.3). Catalysed by ornithine carbamoyltransferase: LH19_09835.
2. L-Citrulline + L-Aspartate => N-(L-Arginino)succinate. ATP + L-Citrulline + L-Aspartate <=> AMP + Diphosphate + N-(L-Arginino)succinate (R01954, EC 6.3.4.5). Catalysed by argininosuccinate synthase: LH19_17880.
3. N-(L-Arginino)succinate => L-Arginine + Fumarate. N-(L-Arginino)succinate <=> Fumarate + L-Arginine (R01086, EC 4.3.2.1). Catalysed by argininosuccinate lyase: LH19_02620.

Further reactions
Ammonia => L-Glutamine. ATP + L-Glutamate + Ammonia <=> ADP + Orthophosphate + L-Glutamine (R00253, EC 6.3.1.2). Catalysed by glutamine synthetase: LH19_07330, LH19_07345, LH19_17780, glnA (LH19_18825).
L-Arginine => L-Ornithine + Urea. L-Arginine + H2O <=> L-Ornithine + Urea (R00551, EC 3.5.3.1). Catalysed by arginase: LH19_02830, LH19_12970.
L-Glutamate <=> Ammonia. L-Glutamate + NAD+ + H2O <=> 2-Oxoglutarate + Ammonia + NADH + H+ (R00243, EC 1.4.1.2). Catalysed by glutamate dehydrogenase: LH19_20170.
L-Glutamate <=> Ammonia. L-Glutamate + NADP+ + H2O <=> 2-Oxoglutarate + Ammonia + NADPH + H+ (R00248, EC 1.4.1.4). Catalysed by glutamate dehydrogenase (NADP+): LH19_22690.
L-Glutamine => Ammonia. L-Glutamine + H2O <=> L-Glutamate + Ammonia (R00256, EC 3.5.1.2). Catalysed by glutaminase: LH19_17730, LH19_24895; phosphoribosylformylglycinamidine synthase subunit PurQ / glutaminase: LH19_00590.
2-Oxoglutarate => L-Glutamate. L-Aspartate + 2-Oxoglutarate <=> Oxaloacetate + L-Glutamate (R00355, EC 2.6.1.1). Catalysed by aspartate aminotransferase: LH19_19470.

Modules complete in this genome
Ornithine biosynthesis, glutamate => ornithine (M00028)
Arginine biosynthesis, ornithine => arginine (M00844)
